A KEGG organism pathway
Organism: Halobacillus halophilus (Prokaryotes > Bacteria > Bacilli > Halobacillus)
Genes are placed on KEGG's reference pathway by orthology. The organism may not use every step.

[Reactions]
D-Glucose 1-phosphate <=> D-Glucose 6-phosphate (R08639, EC 5.4.2.2). Catalysed by phosphoglucomutase: HBHAL_4494.
1D-myo-Inositol 3-phosphate => myo-Inositol. 1D-myo-Inositol 3-phosphate + H2O <=> myo-Inositol + Orthophosphate (R01187, EC 3.1.3.25). Catalysed by myo-inositol-1(or 4)-monophosphatase: suhB (HBHAL_2823).
D-Glucose => D-Glucose 6-phosphate. ATP + D-Glucose <=> ADP + D-Glucose 6-phosphate (R00299, EC 2.7.1.2). Catalysed by glucokinase: HBHAL_3519, HBHAL_4542.

The pathway described above: Streptomycin biosynthesis - Halobacillus halophilus
KEGG pathway hhd00521
Class: Metabolism > Biosynthesis of other secondary metabolites
